A KEGG organism pathway
Organism: Orcinus orca (killer whale) (Eukaryotes > Animals > Mammals > Artiodactyla)
The steps and any description are KEGG's general ones. This genome's genes are matched to them by orthology.

## Interactions and regulation (reference wiring, genes placed by orthology)
  [Protein]-N(epsilon)-(carboxymethyl)lysine/[Protein]-N(epsilon)-(carboxyethyl)lysine/[Protein]-pyrraline activates 101269745 [OLR1] and AGER.
  AGER indirectly activates Hydrogen peroxide/Superoxide.
  AGER indirectly activates the complex of RAC1 + NOX1/CYBB + 101274948 [CYBA] + NCF1 + NCF2 + NCF4.
  The complex of RAC1 + NOX1/CYBB + 101274948 [CYBA] + NCF1 + NCF2 + NCF4 activates Hydrogen peroxide/Superoxide.
  Hydrogen peroxide/Superoxide indirectly activates SRC.
  SRC activates RAC1, CDC42 and HRAS group (HRAS, KRAS, NRAS, 101271947 [HRAS]).
  HRAS group activates MAPK1/MAPK3 and MAPK13 group (MAPK13, MAPK14, 101287579 [P38], 101287833 [P38]).
  MAPK13 group indirectly activates NFKB1/RELA.
  NFKB1/RELA represses expression of NOS3 and BCL2.
  NFKB1/RELA activates SELE, SELP, ICAM1, VCAM1, 101289706 [CCL2], CXCL8, MMP1/MMP9/101270746 [MMP3], FAS, IL1B, IL6 and TNF.
  MAPK1/MAPK3 indirectly activates NFKB1/RELA.
  CDC42 activates MAP2K4/MAP2K7 and MAP2K3/MAP2K6.
  MAP2K3/MAP2K6 activates MAPK13 group by phosphorylation.
  MAP2K4/MAP2K7 activates MAPK9/MAPK10/MAPK8 by phosphorylation.
  MAPK9/MAPK10/MAPK8 activates FOS/JUN by phosphorylation.
  FOS/JUN induces expression of 101289706 [CCL2], ICAM1 and CXCL8.
  RAC1 activates MAP2K4/MAP2K7 and MAP2K3/MAP2K6.
  101269745 [OLR1] activates ROCK2.
  101269745 [OLR1] binds ARHGEF1.
  101269745 [OLR1] indirectly activates MAPK9/MAPK10/MAPK8, PRKCA and the complex of RAC1 + NOX1/CYBB + 101274948 [CYBA] + NCF1 + NCF2 + NCF4.
  ARHGEF1 activates MMP1 and RHOA.
  MMP1 activates RHOA.
  RHOA activates ROCK2.
  ROCK2 inhibits NOS3 by phosphorylation.
  PRKCA indirectly activates POU2F2/POU2F3/POU2F1.
  POU2F2/POU2F3/POU2F1 induces expression of 101269745 [OLR1], CD40 and CD40LG.
  POU2F2/POU2F3/POU2F1 represses expression of 101287158 [CYP1A1]/101287985 [CYP2J].
  MAPK9/MAPK10/MAPK8 indirectly inhibits SOD2.
  PIK3CA group (PIK3CA, PIK3CD, PIK3CB, PIK3R3, PIK3R1, PIK3R2) activates Phosphatidylinositol-3,4,5-trisphosphate.
  Phosphatidylinositol-3,4,5-trisphosphate activates AKT2/AKT3/AKT1.
  AKT2/AKT3/AKT1 activates BCL2L1 and BCL2.
  AKT2/AKT3/AKT1 activates NOS3 by phosphorylation.
  AKT2/AKT3/AKT1 inhibits BAX and BAD by phosphorylation.
  HSPD1 group (HSPD1, HSPA1B, HSPA1L, HSPA8, HSPA2, HSPA4, HSP90AA1, HSP90AB1, HSP90B1, 101274177 [groEL], 101278046 [HSPA1_6_8], 101284066 [HSPA1_6_8], 101282770 [HSPA1_6_8], 101284349 [HSPA1_6_8], 125963979 [HSPA1_6_8], 101271249 [HSP90A]) activates TLR2.
  TLR2 activates the complex of MYD88 + TIRAP.
  NCF1 indirectly activates Hydrogen peroxide/Superoxide.
  LBP binds CD14.
  CD14 activates TLR4.
  TLR4 activates the complex of MYD88 + TIRAP and TICAM2.
  TICAM2 activates TICAM1.
  TICAM1 activates the complex of TRAF3 + MIB1/MIB2.
  The complex of TRAF3 + MIB1/MIB2 activates TANK.
  TANK activates the complex of TBK1 + IKBKE.
  The complex of TBK1 + IKBKE activates IRF7 and IRF3 by phosphorylation.
  IRF7 induces expression of IFNB1 group (IFNB1, 101274041 [IFNA], 101275016 [IFNA], 101275275 [IFNA], 101287367 [IFNA], 125964698 [IFNA], 125964699 [IFNA], 125964701 [IFNA], 125964702 [IFNA], 125964703 [IFNA]).
  IRF3 induces expression of IFNB1 group.
  LY96 binds TLR4.
  MYD88 activates the complex of IRAK1 + TRAF6 + IRAK4.
  TRAF6 activates the complex of MAP3K7 + TAB1 + TAB2.
  MAP3K7 activates CHUK/IKBKB/IKBKG, MAP2K3/MAP2K6 and MAP2K4/MAP2K7 by phosphorylation.
  CHUK/IKBKB/IKBKG phosphorylates NFKBIA.
  NFKB1/RELA induces expression of SELE, SELP, ICAM1, VCAM1, 101289706 [CCL2], CXCL8, MMP1/MMP9/101270746 [MMP3], FAS, IL1B, IL6 and TNF.
  CD36 binds LYN.
  LYN activates PTK2 and VAV3/VAV2/VAV1.
  VAV3/VAV2/VAV1 activates RAC1.
  RAC1 activates the complex of NOX1/CYBB + 101274948 [CYBA] + NCF1 + NCF2 + NCF4.
  The complex of 101272154 [NR1C3] + RXRA/RXRB/RXRG induces expression of CD36 and 101272154 [NR1C3].
  TLR2/TLR4/TLR6 activates the complex of MYD88 + TIRAP.
  TLR2/TLR4/TLR6 indirectly activates MAPK1/MAPK3.
  MAPK1/MAPK3 indirectly activates RAP1A/RAP1B.
  RAP1A/RAP1B activates RAC1.
  101269745 [OLR1] indirectly activates the complex of NOX1/CYBB + 101274948 [CYBA] + NCF1 + NCF2 + NCF4.
  101274948 [CYBA] activates Hydrogen peroxide/Superoxide.
  Hydrogen peroxide/Superoxide indirectly activates NFKB1/RELA.
  NFKB1/RELA induces expression of 101273776 [CCL5], 101274027 [CCL3]/101283498 [CCL3]/101283229 [CCL3], 101285495 [CXCL1_2_3]/101277391 [CXCL1_2_3]/101285237 [CXCL1_2_3], IL12A/IL12B, NLRP3, IL18 and 101269745 [OLR1].
  MYD88 activates the complex of IRAK1 + TRAF6 + IRAK4.
  Calcium cation activates CAMK2D group (CAMK2D, CAMK2B, CAMK2G, CAMK2A).
  CAMK2D group indirectly activates Hydrogen peroxide.
  TRAF6 activates the complex of MAP3K7 + TAB1 + TAB2.
  The complex of MAP3K7 + TAB1 + TAB2 activates CHUK/IKBKB/IKBKG by phosphorylation.
  NFKBIA dissociates from NFKB1/RELA.
  HSPA5 inhibits ATF6, EIF2AK3 and ERN1.
  ERN1 activates TRAF2.
  TRAF2 activates MAP3K7, MAP3K5 and XBP1.
  MAP3K5 activates MAPK9/MAPK10/MAPK8 by phosphorylation.
  MAP3K7 indirectly activates NFKB1/RELA.
  EIF2AK3 activates EIF2S1.
  EIF2S1 activates ATF4.
  ATF4 induces expression of DDIT3.
  DDIT3 induces expression of ERO1A.
  ERO1A indirectly activates ITPR1.
  NLRP3 binds PYCARD.
  PYCARD binds CASP1.
  CASP1 activates CASP1.
  CASP1 activates IL1B and IL18.
  TNFSF10 activates 101271509 [TNFRSF10A_B].
  101271509 [TNFRSF10A_B] indirectly activates CASP8.
  CASP8 activates BID, CASP6, CASP3 and CASP7.
  VLDLR activates PIK3CA group.
  Phosphatidylinositol-3,4,5-trisphosphate activates PDPK1 and PLCB3 group (PLCB3, PLCB1, PLCB4, PLCB2, PLCG1).
  PLCB3 group activates D-myo-Inositol 1,4,5-trisphosphate.
  PDPK1 activates AKT2/AKT3/AKT1.
  AKT2/AKT3/AKT1 inhibits GSK3B by phosphorylation.
  GSK3B inhibits NFATC1/NFATC2/NFATC3 by phosphorylation.
  Calcium cation binds CALML6 group (CALML6, CALM2, CALM1, CALM3, 101282017 [CALM], 105748632 [CALM], 101284096 [CALM], 125961823 [CALM], 125961824 [CALM], 125961825 [CALM], 125961826 [CALM], 125961827 [CALM], 125961828 [CALM]).
  CALML6 group activates PPP3CC group (PPP3CC, PPP3CA, PPP3CB, PPP3R2, PPP3R1).
  PPP3CC group activates NFATC1/NFATC2/NFATC3 by dephosphorylation.
  TNF activates TNFRSF1A.
  TNFRSF1A indirectly activates CASP8.
  FASLG activates FAS.
  FAS indirectly activates CASP8.
  101269745 [OLR1] indirectly inhibits BCL2.
  101269745 [OLR1] indirectly induces expression of BAX.
  BCL2 inhibits BAX.
  105747906 [CYC] group (105747906 [CYC], 101283052 [CYC], 101275631 [CYC], 105747703 [CYC], 101272869 [CYC], 117203203 [CYC]) activates CASP9.
  105747906 [CYC] group binds APAF1.
  CASP9 activates CASP6, CASP3 and CASP7.

## Genes
  APOB (101281005): apolipoprotein B-100 [K14462]
  APOA4 (101285096): apolipoprotein A-IV [K08760]
  APOA1 (101284590): apolipoprotein A-I [K08757]
  LDLR (101283356): low-density lipoprotein receptor isoform X1 [K12473]
  101269745: oxidized low-density lipoprotein receptor 1 isoform X1 [K08763]
  ARHGEF1 (101279717): rho guanine nucleotide exchange factor 1 isoform X1 [K12330]
  MMP1 (101270980): interstitial collagenase [K01388; EC 3.4.24.7]
  RHOA (101273830): transforming protein RhoA [K04513]
  ROCK2 (101289250): rho-associated protein kinase 2 [K17388; EC 2.7.11.39]
  NOS3 (101280520): nitric oxide synthase, endothelial [K13242; EC 1.14.13.39]
  PIK3CA (101278075): phosphatidylinositol 4,5-bisphosphate 3-kinase catalytic subunit alpha isoform [K00922; EC 2.7.1.153]
  PIK3CD (101278974): phosphatidylinositol 4,5-bisphosphate 3-kinase catalytic subunit delta isoform isoform X2 [K00922; EC 2.7.1.153]
  PIK3CB (101283011): phosphatidylinositol 4,5-bisphosphate 3-kinase catalytic subunit beta isoform isoform X1 [K00922; EC 2.7.1.153]
  PIK3R3 (101277568): phosphatidylinositol 3-kinase regulatory subunit gamma isoform X1 [K02649]
  PIK3R1 (101285437): phosphatidylinositol 3-kinase regulatory subunit alpha isoform X1 [K02649]
  PIK3R2 (101281352): phosphatidylinositol 3-kinase regulatory subunit beta isoform X2 [K02649]
  AKT2 (101272095): RAC-beta serine/threonine-protein kinase isoform X1 [K04456; EC 2.7.11.1]
  AKT3 (101288103): RAC-gamma serine/threonine-protein kinase isoform X2 [K04456; EC 2.7.11.1]
  AKT1 (101273316): RAC-alpha serine/threonine-protein kinase isoform X2 [K04456; EC 2.7.11.1]
  BAX (101285349): apoptosis regulator BAX isoform X1 [K02159]
  BAD (101274967): bcl2-associated agonist of cell death [K02158]
  BCL2L1 (101288063): bcl-2-like protein 1 isoform X1 [K04570]
  BCL2 (101276750): apoptosis regulator Bcl-2 [K02161]
  MAPK9 (101287701): mitogen-activated protein kinase 9 isoform X5 [K04440; EC 2.7.11.24]
  MAPK10 (101277656): mitogen-activated protein kinase 10 isoform X4 [K04440; EC 2.7.11.24]
  MAPK8 (101281228): mitogen-activated protein kinase 8 isoform X2 [K04440; EC 2.7.11.24]
  SOD2 (101280512): superoxide dismutase [Mn], mitochondrial isoform X1 [K04564; EC 1.15.1.1]
  PRKCA (101276350): protein kinase C alpha type [K02677; EC 2.7.11.13]
  POU2F2 (101281331): POU domain, class 2, transcription factor 2 isoform X9 [K09364]
  POU2F3 (101280171): POU domain, class 2, transcription factor 3 isoform X1 [K09364]
  POU2F1 (101280569): POU domain, class 2, transcription factor 1 isoform X1 [K09364]
  CD40 (101278975): tumor necrosis factor receptor superfamily member 5 isoform X2 [K03160]
  CD40LG (101274859): CD40 ligand [K03161]
  101287158: cytochrome P450 1A1 [K07408; EC 1.14.14.1]
  101287985: cytochrome P450 2J2 isoform X1 [K07418; EC 1.14.14.1, 1.14.14.73, 1.14.14.74, 1.14.14.75]
  AGER (101275831): advanced glycosylation end product-specific receptor isoform X2 [K19722]
  NOX1 (101284466): LOW QUALITY PROTEIN: NADPH oxidase 1 [K08008]
  CYBB (101279174): cytochrome b-245 heavy chain [K21421; EC 1.-.-.-]
  NCF1 (101276678): neutrophil cytosol factor 1 isoform X2 [K08011]
  101274948: cytochrome b-245 light chain [K08009]
  NCF2 (101284420): neutrophil cytosol factor 2 isoform X1 [K08010]
  NCF4 (101289018): neutrophil cytosol factor 4 [K08012]
  RAC1 (101274018): ras-related C3 botulinum toxin substrate 1 isoform X3 [K04392]
  SRC (101275089): proto-oncogene tyrosine-protein kinase Src isoform X3 [K05704; EC 2.7.10.2]
  STAT3 (101281369): signal transducer and activator of transcription 3 isoform X1 [K04692]
  CDC42 (101270289): cell division control protein 42 homolog isoform X1 [K04393]
  MAP2K4 (101270607): dual specificity mitogen-activated protein kinase kinase 4 isoform X1 [K04430; EC 2.7.12.2]
  MAP2K7 (101288079): dual specificity mitogen-activated protein kinase kinase 7 isoform X3 [K04431; EC 2.7.12.2]
  FOS (101286650): protein c-Fos [K04379]
  JUN (101288913): transcription factor Jun [K04448]
  101289706: C-C motif chemokine 2 [K14624]
  ICAM1 (101276958): intercellular adhesion molecule 1 [K06490]
  CXCL8 (101278129): interleukin-8 [K10030]
  MAP2K3 (101275666): dual specificity mitogen-activated protein kinase kinase 3 isoform X2 [K04432; EC 2.7.12.2]
  MAP2K6 (101280413): dual specificity mitogen-activated protein kinase kinase 6 isoform X1 [K04433; EC 2.7.12.2]
  MAPK13 (101269212): mitogen-activated protein kinase 13 isoform X7 [K04441; EC 2.7.11.24]
  MAPK14 (101269458): mitogen-activated protein kinase 14 isoform X1 [K04441; EC 2.7.11.24]
  101287579: mitogen-activated protein kinase 12 isoform X6 [K04441; EC 2.7.11.24]
  101287833: mitogen-activated protein kinase 11 isoform X5 [K04441; EC 2.7.11.24]
  101271947: GTPase HRas-like isoform X4 [K02833]
  HRAS (101286301): GTPase HRas isoform X2 [K02833]
  KRAS (101281897): GTPase KRas isoform X2 [K07827]
  NRAS (101276138): GTPase NRas [K07828]
  MAPK1 (101273287): mitogen-activated protein kinase 1 isoform X1 [K04371; EC 2.7.11.24]
  MAPK3 (101289394): mitogen-activated protein kinase 3 [K04371; EC 2.7.11.24]
  RELA (101270342): transcription factor p65 isoform X1 [K04735]
  NFKB1 (101279857): nuclear factor NF-kappa-B p105 subunit isoform X1 [K02580]
  SELE (101269377): E-selectin [K06494]
  SELP (101290454): P-selectin isoform X1 [K06496]
  VCAM1 (101284784): vascular cell adhesion protein 1 isoform X1 [K06527]
  101270746: stromelysin-1 isoform X1 [K01394; EC 3.4.24.17]
  MMP9 (101277919): matrix metalloproteinase-9 [K01403; EC 3.4.24.35]
  FAS (101284022): tumor necrosis factor receptor superfamily member 6 isoform X5 [K04390]
  IL1B (101284892): interleukin-1 beta isoform X2 [K04519]
  IL6 (101281783): LOW QUALITY PROTEIN: interleukin-6 [K05405]
  TNF (101269870): tumor necrosis factor [K03156]
  HSPD1 (101289849): 60 kDa heat shock protein, mitochondrial isoform X2 [K04077; EC 5.6.1.7]
  101274177: LOW QUALITY PROTEIN: 60 kDa heat shock protein, mitochondrial-like [K04077; EC 5.6.1.7]
  101278046: heat shock cognate 71 kDa protein [K03283]
  HSPA1B (101283817): heat shock 70 kDa protein 1B [K03283]
  101284066: heat shock 70 kDa protein 1B [K03283]
  HSPA1L (101284311): heat shock 70 kDa protein 1-like [K03283]
  101282770: LOW QUALITY PROTEIN: heat shock 70 kDa protein 6 [K03283]
  101284349: heat shock cognate 71 kDa protein-like [K03283]
  125963979: LOW QUALITY PROTEIN: heat shock 70 kDa protein 6-like [K03283]
  HSPA8 (125965152): heat shock cognate 71 kDa protein [K03283]
  HSPA2 (101276206): heat shock-related 70 kDa protein 2 [K26598]
  HSPA4 (101272709): heat shock 70 kDa protein 4 isoform X1 [K09489]
  HSP90AA1 (101285036): heat shock protein HSP 90-alpha [K04079]
  HSP90AB1 (101278395): heat shock protein HSP 90-beta [K04079]
  101271249: LOW QUALITY PROTEIN: heat shock protein HSP 90-beta-like [K04079]
  HSP90B1 (101289801): endoplasmin [K09487]
  TLR2 (101276053): toll-like receptor 2 [K10159]
  LBP (101277992): lipopolysaccharide-binding protein isoform X2 [K05399]
  CD14 (101283534): monocyte differentiation antigen CD14 [K04391]
  LY96 (101289671): lymphocyte antigen 96 isoform X2 [K05400]
  TLR4 (101282217): toll-like receptor 4 isoform X1 [K10160]
  TIRAP (101284698): toll/interleukin-1 receptor domain-containing adapter protein [K05403]
  MYD88 (101278425): myeloid differentiation primary response protein MyD88 isoform X1 [K04729]
  IRAK4 (101283238): interleukin-1 receptor-associated kinase 4 isoform X1 [K04733; EC 2.7.11.1]
  IRAK1 (101280639): interleukin-1 receptor-associated kinase 1 isoform X2 [K04730; EC 2.7.11.1]
  TRAF6 (101277553): TNF receptor-associated factor 6 isoform X1 [K03175; EC 2.3.2.27]
  TAB1 (101282675): TGF-beta-activated kinase 1 and MAP3K7-binding protein 1 isoform X2 [K04403]
  TAB2 (101284365): TGF-beta-activated kinase 1 and MAP3K7-binding protein 2 [K04404]
  MAP3K7 (101283961): mitogen-activated protein kinase kinase kinase 7 isoform X1 [K04427; EC 2.7.11.25]
  CHUK (101281072): inhibitor of nuclear factor kappa-B kinase subunit alpha isoform X1 [K04467; EC 2.7.11.10]
  IKBKB (101285763): inhibitor of nuclear factor kappa-B kinase subunit beta isoform X1 [K07209; EC 2.7.11.10]
  IKBKG (101272428): NF-kappa-B essential modulator isoform X1 [K07210]
  NFKBIA (101289477): NF-kappa-B inhibitor alpha [K04734]
  TICAM2 (105747698): TIR domain-containing adapter molecule 2 [K05409]
  TICAM1 (101271374): TIR domain-containing adapter molecule 1 [K05842]
  TRAF3 (101288184): TNF receptor-associated factor 3 isoform X1 [K03174]
  MIB1 (101277515): E3 ubiquitin-protein ligase MIB1 [K10645; EC 2.3.2.27]
  MIB2 (101280656): E3 ubiquitin-protein ligase MIB2 isoform X3 [K10645; EC 2.3.2.27]
  TANK (101275571): TRAF family member-associated NF-kappa-B activator isoform X1 [K12650]
  IKBKE (101273673): inhibitor of nuclear factor kappa-B kinase subunit epsilon isoform X4 [K07211; EC 2.7.11.10]
  TBK1 (101290315): serine/threonine-protein kinase TBK1 [K05410; EC 2.7.11.10]
  IRF7 (101277458): interferon regulatory factor 7 isoform X1 [K09447]
  IRF3 (101272168): interferon regulatory factor 3 [K05411]
  101274041: interferon alpha-1-like [K05414]
  101275016: interferon alpha-1-like [K05414]
  101275275: interferon alpha-1-like [K05414]
  101287367: interferon alpha-3-like [K05414]
  125964698: interferon alpha-1-like [K05414]
  125964699: interferon alpha-1-like [K05414]
  125964701: interferon alpha-3-like [K05414]
  125964702: interferon alpha-3-like [K05414]
  125964703: interferon alpha-3-like [K05414]
  IFNB1 (101289058): interferon beta [K05415]
  CD36 (101272221): platelet glycoprotein 4 isoform X3 [K06259]
  101272154: peroxisome proliferator-activated receptor gamma isoform X2 [K08530]
  RXRA (101270600): retinoic acid receptor RXR-alpha isoform X4 [K08524]
  RXRB (101287304): retinoic acid receptor RXR-beta isoform X4 [K08525]
  RXRG (101289285): retinoic acid receptor RXR-gamma isoform X1 [K08526]
  LYN (101280666): tyrosine-protein kinase Lyn isoform X2 [K05854; EC 2.7.10.2]
  PTK2 (101275490): focal adhesion kinase 1 isoform X1 [K05725; EC 2.7.10.2]
  VAV3 (101290166): guanine nucleotide exchange factor VAV3 isoform X1 [K05730]
  VAV2 (101269690): guanine nucleotide exchange factor VAV2 isoform X11 [K05730]
  VAV1 (101282339): LOW QUALITY PROTEIN: proto-oncogene vav [K05730]
  TLR6 (125960249): toll-like receptor 6 [K10169]
  RAP1A (101287340): ras-related protein Rap-1A isoform X1 [K04353]
  RAP1B (101284281): ras-related protein Rap-1b [K07836]
  101273776: C-C motif chemokine 5 isoform X2 [K12499]
  101274027: C-C motif chemokine 3-like [K05408]
  101283498: C-C motif chemokine 3-like [K05408]
  101283229: C-C motif chemokine 3-like [K05408]
  101285495: growth-regulated alpha protein-like isoform X1 [K05505]
  101277391: growth-regulated alpha protein-like [K05505]
  101285237: growth-regulated protein homolog beta-like [K05505]
  IL12A (101279088): interleukin-12 subunit alpha [K05406]
  IL12B (101272835): interleukin-12 subunit beta [K05425]
  NLRP3 (101282000): NACHT, LRR and PYD domains-containing protein 3 isoform X1 [K12800]
  IL18 (101271274): interleukin-18 isoform X1 [K05482]
  HSPA5 (101289151): endoplasmic reticulum chaperone BiP [K09490; EC 5.6.1.10]
  ATF6 (101284204): cyclic AMP-dependent transcription factor ATF-6 alpha isoform X1 [K09054]
  DDIT3 (101278090): DNA damage-inducible transcript 3 protein [K04452]
  ERO1A (101281527): ERO1-like protein alpha isoform X1 [K10950; EC 1.8.4.-]
  ITPR1 (101282737): inositol 1,4,5-trisphosphate receptor type 1 isoform X2 [K04958]
  CAMK2D (101269181): calcium/calmodulin-dependent protein kinase type II subunit delta isoform X16 [K04515; EC 2.7.11.17]
  CAMK2B (101287513): calcium/calmodulin-dependent protein kinase type II subunit beta isoform X5 [K04515; EC 2.7.11.17]
  CAMK2G (101281498): calcium/calmodulin-dependent protein kinase type II subunit gamma isoform X8 [K04515; EC 2.7.11.17]
  CAMK2A (101271879): calcium/calmodulin-dependent protein kinase type II subunit alpha isoform X1 [K04515; EC 2.7.11.17]
  EIF2AK3 (101282451): eukaryotic translation initiation factor 2-alpha kinase 3 [K08860; EC 2.7.11.1]
  EIF2S1 (101281288): eukaryotic translation initiation factor 2 subunit 1 [K03237]
  ATF4 (101283438): cyclic AMP-dependent transcription factor ATF-4 [K04374]
  ERN1 (101288419): serine/threonine-protein kinase/endoribonuclease IRE1 isoform X1 [K08852; EC 2.7.11.1, 3.1.26.-]
  TRAF2 (101281303): TNF receptor-associated factor 2 [K03173; EC 2.3.2.27]
  MAP3K5 (101277232): mitogen-activated protein kinase kinase kinase 5 isoform X1 [K04426; EC 2.7.11.25]
  XBP1 (101288279): LOW QUALITY PROTEIN: X-box-binding protein 1 [K09027]
  ABCA1 (101273707): phospholipid-transporting ATPase ABCA1 isoform X1 [K05641]
  ABCG1 (101278286): ATP-binding cassette sub-family G member 1 isoform X1 [K05679]
  NFE2L2 (101281809): nuclear factor erythroid 2-related factor 2 isoform X4 [K05638]
  PYCARD (101287122): apoptosis-associated speck-like protein containing a CARD [K12799]
  CASP1 (101289850): caspase-1 [K01370; EC 3.4.22.36]
  VLDLR (101289549): very low-density lipoprotein receptor isoform X3 [K20053]
  PDPK1 (101270868): LOW QUALITY PROTEIN: 3-phosphoinositide-dependent protein kinase 1 [K06276; EC 2.7.11.1]
  GSK3B (101283259): glycogen synthase kinase-3 beta isoform X1 [K03083; EC 2.7.11.26]
  NFATC1 (101283533): nuclear factor of activated T-cells, cytoplasmic 1 isoform X2 [K04446]
  NFATC2 (101289855): nuclear factor of activated T-cells, cytoplasmic 2 isoform X1 [K17332]
  NFATC3 (101285271): nuclear factor of activated T-cells, cytoplasmic 3 isoform X1 [K17333]
  PLCB3 (101274558): 1-phosphatidylinositol 4,5-bisphosphate phosphodiesterase beta-3 isoform X1 [K05858; EC 3.1.4.11]
  PLCB1 (101270548): 1-phosphatidylinositol 4,5-bisphosphate phosphodiesterase beta-1 isoform X1 [K05858; EC 3.1.4.11]
  PLCB4 (101270961): 1-phosphatidylinositol 4,5-bisphosphate phosphodiesterase beta-4 isoform X1 [K05858; EC 3.1.4.11]
  PLCB2 (101281417): 1-phosphatidylinositol 4,5-bisphosphate phosphodiesterase beta-2 isoform X9 [K05858; EC 3.1.4.11]
  PLCG1 (101281412): 1-phosphatidylinositol 4,5-bisphosphate phosphodiesterase gamma-1 isoform X1 [K01116; EC 3.1.4.11]
  CALML6 (101278649): calmodulin-like protein 6 [K02183]
  CALM2 (101273078): calmodulin-2 [K02183]
  CALM1 (101285814): calmodulin-1 [K02183]
  CALM3 (101279979): calmodulin-3 [K02183]
  101282017: calmodulin-alpha-like isoform X1 [K02183]
  105748632: LOW QUALITY PROTEIN: myosin light chain 1, skeletal muscle isoform-like [K02183]
  101284096: calmodulin-1-like [K02183]
  125961823: calmodulin-1-like [K02183]
  125961824: calmodulin-1-like [K02183]
  125961825: calmodulin-1-like [K02183]
  125961826: calmodulin-1-like [K02183]
  125961827: calmodulin-1-like [K02183]
  125961828: calmodulin-1-like [K02183]
  PPP3CC (101271019): serine/threonine-protein phosphatase 2B catalytic subunit gamma isoform isoform X7 [K04348; EC 3.1.3.16]
  PPP3CA (101278517): protein phosphatase 3 catalytic subunit alpha isoform X3 [K04348; EC 3.1.3.16]
  PPP3CB (101286888): serine/threonine-protein phosphatase 2B catalytic subunit beta isoform isoform X7 [K04348; EC 3.1.3.16]
  PPP3R2 (105748080): LOW QUALITY PROTEIN: calcineurin subunit B type 2 [K06268]
  PPP3R1 (101272877): calcineurin subunit B type 1 [K06268]
  TNFSF10 (101282902): tumor necrosis factor ligand superfamily member 10 isoform X2 [K04721]
  101271509: tumor necrosis factor receptor superfamily member 10A isoform X9 [K04722]
  TNFRSF1A (101282502): tumor necrosis factor receptor superfamily member 1A [K03158]
  FASLG (101272436): tumor necrosis factor ligand superfamily member 6 [K04389]
  CASP8 (101281780): caspase-8 isoform X1 [K04398; EC 3.4.22.61]
  BID (101277745): BH3-interacting domain death agonist isoform X1 [K04726]
  105747906: cytochrome c [K08738]
  101283052: cytochrome c [K08738]
  101275631: cytochrome c [K08738]
  105747703: cytochrome c [K08738]
  101272869: cytochrome c [K08738]
  117203203: cytochrome c [K08738]
  APAF1 (101280303): apoptotic protease-activating factor 1 isoform X4 [K02084]
  CASP9 (101271677): caspase-9 isoform X1 [K04399; EC 3.4.22.62]
  CASP6 (101285172): caspase-6 isoform X2 [K04396; EC 3.4.22.59]
  CASP3 (101289847): caspase-3 isoform X2 [K02187; EC 3.4.22.56]
  CASP7 (101287199): caspase-7 [K04397; EC 3.4.22.60]
  TP53 (101285670): cellular tumor antigen p53 isoform X2 [K04451]

## Compounds on the reference map, across all species
Hydrogen peroxide; Calcium cation; Cholesterol; Lipopolysaccharide; Triacylglycerol; Superoxide; Phospholipid; D-myo-Inositol 1,4,5-trisphosphate; Cholesterol ester; Phosphatidylinositol-3,4,5-trisphosphate; [Protein]-N(epsilon)-(carboxymethyl)lysine; [Protein]-N(epsilon)-(carboxyethyl)lysine; [Protein]-pyrraline; [Protein]-pentosidine

The pathway described above: Lipid and atherosclerosis - Orcinus orca (killer whale)
KEGG pathway oor05417
Class: Human Diseases > Cardiovascular disease

Atherosclerosis is a chronic inflammatory disease marked by a narrowing of the arteries from lipid-rich plaques present within the walls of arterial blood vessels. It represents the root cause of the majority of cardiovascular diseases (CVDs) and their complications, including conditions such as coronary artery disease, myocardial infarction and stroke.  An elevated level of low density lipoprotein (LDL) cholesterol constitutes a major risk factor for genesis of atherosclerosis. LDL can accumulate within the blood vessel wall and undergo modification by oxidation. Oxidized LDL (oxLDL) leads to endothelial dysfunction leading to expression of adhesion molecules and recruitment of monocyte in subendothelial space. The monocytes proliferate, differentiate into macrophages, and take up the lipoproteins, forming cholesterol-engorged "foam cells." With the time, the foam cells die, leaving a 'necrotic core' of crystalline cholesterol and cell debris. Smooth muscle cells proliferate and migrate into the region, laying down a protective cap over the lesion. Lectin-like oxidized low-density lipoprotein receptor-1 (LOX-1), which mediates the recognition and internalization of oxLDL, is involved in all of these events critical in the pathogenesis of atherosclerosis.

## Related pathways
  Calcium signaling pathway; p53 signaling pathway; Protein processing in endoplasmic reticulum; PI3K-Akt signaling pathway; Apoptosis; Toll-like receptor signaling pathway; NOD-like receptor signaling pathway; TNF signaling pathway; Leukocyte transendothelial migration; Fat digestion and absorption; Cholesterol metabolism; Fluid shear stress and atherosclerosis
